Dual incision in TC-NER

Organism: Mus musculus
Source: Reactome R-MMU-6782135

Inferred computationally, by protein orthology, from the curated human pathway; names of forms and residue numbers follow that pathway's proteins.

References, PMID: 16246722, 24402227, 11904382, 19023283, 8078911, 19279666, 23906714

Parent pathway: Transcription-Coupled Nucleotide Excision Repair (TC-NER)

Steps in order:

Reaction 1: ERCC2-facilitated RNA Pol II backtracking in TC-NER
Inputs: ATP + TC-NER pre-incision complex
Outputs: ADP + TC-NER pre-incision complex:Partially open bubble damaged DNA template:trimmed nascent mRNA + Pi
Location: nucleoplasm
Enzyme or catalyst: TC-NER pre-incision complex, 5'-3' DNA helicase activity (active unit: ERCC2) (EC 5.6.2.3)
Where:
  TC-NER pre-incision complex = complex of TCEA1, Ubiquitinated,hyperphosphorylated RNA Pol II:Damaged DNA template:nascent mRNA hybrid:TFIIH:ERCC6:ERCC8:DDB1:CUL4:RBX1, XAB2 complex, XPA, UVSSA:USP7
  Ubiquitinated,hyperphosphorylated RNA Pol II:Damaged DNA template:nascent mRNA hybrid:TFIIH:ERCC6:ERCC8:DDB1:CUL4:RBX1 = complex of Ubiquitinated,hyperphosphorylated RNA Pol II:Damaged DNA template:nascent mRNA hybrid:TFIIH:ERCC6, ERCC8:DDB1:CUL4:RBX1
  Ubiquitinated,hyperphosphorylated RNA Pol II:Damaged DNA template:nascent mRNA hybrid:TFIIH:ERCC6 = complex of ERCC6, Ubiquitinated,hyperphosphorylated RNA Pol II:Damaged DNA template:nascent mRNA hybrid:TFIIH
  Ubiquitinated,hyperphosphorylated RNA Pol II:Damaged DNA template:nascent mRNA hybrid:TFIIH = complex of Ubiquitinated RNA Polymerase II holoenzyme complex (hyperphosphorylated), TFIIH, damaged DNA substrate:nascent mRNA hybrid
  Ubiquitinated RNA Polymerase II holoenzyme complex (hyperphosphorylated) = complex of POLR2D, POLR2L, POLR2G, Ubiquitin, POLR2F, POLR2K, POLR2E, phospho-Ub,p-S2,S5(CTD)-POLR2A (Polr2a), POLR2I, POLR2J, POLR2B, POLR2H, POLR2C
  Ubiquitin = any of Ubiquitin (Uba52), Ubiquitin (Ubb 1), Ubiquitin (Pps27a) (Rps27a), Rps27a(77-152), Ubiquitin (Ubc 1), Ubiquitin (Ubc 2), Ubiquitin (Ubc 3), Ubiquitin related 1 (Ubc r1), Ubiquitin (Ubc 4), Ubiquitin (Ubc 5), Ubiquitin (Ubc 6), Ubiquitin (Ubc 7), Ubiquitin (Ubc 8)
  phospho-Ub,p-S2,S5(CTD)-POLR2A (Polr2a): with O-phospho-L-serine at 1843, O-phospho-L-serine at 1847, ubiquitinylated lysine, O-phospho-L-serine at 1850, O-phospho-L-serine at 1857, O-phospho-L-serine at 1861, O-phospho-L-serine at 1864, O-phospho-L-serine at 1868, O-phospho-L-serine at 1871, O-phospho-L-serine at 1875, O-phospho-L-serine at 1878, O-phospho-L-serine at 1882, O-phospho-L-serine at 1889, O-phospho-L-serine at 1892, O-phospho-L-serine at 1896, O-phospho-L-serine at 1899, O-phospho-L-serine at 1906, O-phospho-L-serine at 1910, O-phospho-L-serine at 1913, O-phospho-L-serine at 1917, O-phospho-L-serine at 1920, O-phospho-L-serine at 1924, O-phospho-L-serine at 1927, O-phospho-L-serine at 1931, O-phospho-L-serine at 1934
  TFIIH = complex of GTF2H1, GTF2H3, GTF2H5, GTF2H4, CAK, ERCC2, ERCC3, GTF2H2
  CAK = complex of CDK7, CCNH, MNAT1
  ERCC8:DDB1:CUL4:RBX1 = complex of DDB1, ERCC8, CUL4, Rbx1(2-108)
  CUL4 = any of CUL4A, CUL4B
  XAB2 complex = complex of AQR, PPIE, XAB2, PRPF19, ZNF830 (Zfp830), ISY1
  UVSSA:USP7 = complex of UVSSA, USP7
  TC-NER pre-incision complex:Partially open bubble damaged DNA template:trimmed nascent mRNA = complex of TCEA1, XAB2 complex, XPA, Ubiquitinated,hyperphosphorylated RNA Pol II:Partially open bubble damaged DNA template:nascent mRNA hybrid:TFIIH:ERCC6:ERCC8:DDB1:CUL4:RBX1, UVSSA:USP7
  Ubiquitinated,hyperphosphorylated RNA Pol II:Partially open bubble damaged DNA template:nascent mRNA hybrid:TFIIH:ERCC6:ERCC8:DDB1:CUL4:RBX1 = complex of Ubiquitinated,hyperphosphorylated RNA Pol II:Partially open bubble damaged DNA template:nascent mRNA hybrid:TFIIH:ERCC6, ERCC8:DDB1:CUL4:RBX1
  Ubiquitinated,hyperphosphorylated RNA Pol II:Partially open bubble damaged DNA template:nascent mRNA hybrid:TFIIH:ERCC6 = complex of ERCC6, Ubiquitinated,hyperphosphorylated RNA Pol II:Open bubble damaged DNA template:nascent mRNA hybrid:TFIIH
  Ubiquitinated,hyperphosphorylated RNA Pol II:Open bubble damaged DNA template:nascent mRNA hybrid:TFIIH = complex of Ubiquitinated RNA Polymerase II holoenzyme complex (hyperphosphorylated), TFIIH, Partially open bubble damaged DNA template:trimmed nascent mRNA
References, PMID: 16246722, 24402227, 17466626, 22081108, 8078911
Follows, from another pathway: UVSSA:USP7 deubiquitinates ERCC6 (in Formation of TC-NER Pre-Incision Complex)
Leads to: step 7, step 2

Reaction 2: ERCC5 and RPA bind TC-NER site
Inputs: RPA heterotrimer + TC-NER pre-incision complex:Open bubble damaged DNA template:trimmed nascent mRNA + ERCC5
Outputs: TC-NER pre-incision complex:Open bubble damaged DNA template:RPA:ERCC5:trimmed nascent mRNA
Location: nucleoplasm
Where:
  RPA heterotrimer = complex of Rpa2, RPA1, Rpa3
  TC-NER pre-incision complex:Open bubble damaged DNA template:trimmed nascent mRNA = complex of TCEA1, XAB2 complex, XPA, UVSSA:USP7, Ubiquitinated,hyperphosphorylated RNA Pol II:Open bubble damaged DNA template:nascent mRNA hybrid:TFIIH:ERCC6:ERCC8:DDB1:CUL4:RBX1
  Ubiquitinated,hyperphosphorylated RNA Pol II:Open bubble damaged DNA template:nascent mRNA hybrid:TFIIH:ERCC6:ERCC8:DDB1:CUL4:RBX1 = complex of Ubiquitinated,hyperphosphorylated RNA Pol II:Open bubble damaged DNA template:nascent mRNA hybrid:TFIIH:ERCC6, ERCC8:DDB1:CUL4:RBX1
  Ubiquitinated,hyperphosphorylated RNA Pol II:Open bubble damaged DNA template:nascent mRNA hybrid:TFIIH:ERCC6 = complex of ERCC6, Ubiquitinated,hyperphosphorylated RNA Pol II:Open bubble damaged DNA template:nascent mRNA hybrid:TFIIH
  TC-NER pre-incision complex:Open bubble damaged DNA template:RPA:ERCC5:trimmed nascent mRNA = complex of RPA heterotrimer, TC-NER pre-incision complex:Open bubble damaged DNA template:trimmed nascent mRNA, ERCC5
References, PMID: 16246722, 24402227, 17466625, 9699634, 15590680, 7700386, 9716411, 17000769
Leads to: step 3

Reaction 3: Binding of ERCC1:ERCC4 (ERCC1:XPF) to pre-incision complex in TC-NER
Inputs: TC-NER pre-incision complex:Open bubble damaged DNA template:RPA:ERCC5:trimmed nascent mRNA + ERCC1:ERCC4
Outputs: TC-NER incision complex
Location: nucleoplasm
Where:
  ERCC1:ERCC4 = complex of ERCC4, ERCC1
  TC-NER incision complex = complex of TC-NER pre-incision complex:Open bubble damaged DNA template:RPA:ERCC5:trimmed nascent mRNA, ERCC1:ERCC4
References, PMID: 17948053, 19940136, 14517266
Leads to: step 4

Reaction 4: 5' incision of damaged DNA strand by ERCC1:ERCC4 in TC-NER
Inputs: TC-NER incision complex
Outputs: TC-NER incision complex:5'-incised damaged DNA:trimmed nascent mRNA
Location: nucleoplasm
Enzyme or catalyst: TC-NER incision complex, DNA endonuclease activity (active unit: ERCC1:ERCC4)
Where:
  TC-NER incision complex:5'-incised damaged DNA:trimmed nascent mRNA = complex of RPA heterotrimer, ERCC6, 5'-incised damaged DNA:trimmed nascent mRNA, TCEA1, ERCC5, XAB2 complex, XPA, Ubiquitinated RNA Polymerase II holoenzyme complex (hyperphosphorylated), ERCC1:ERCC4, TFIIH, UVSSA:USP7, ERCC8:DDB1:CUL4:RBX1
References, PMID: 19279666
Leads to: step 5

Reaction 5: DNA polymerases delta, epsilon or kappa bind the TC-NER site
Inputs: PCNA homotrimer,MonoUb:K164-PCNA homotrimer + POLD,POLE,POLK + RFC Heteropentamer + TC-NER incision complex:5'-incised damaged DNA:trimmed nascent mRNA
Outputs: TC-NER incision complex: 5'-incised damaged DNA:trimmed nascent mRNA:(PCNA:POLD,POLE), (MonoUb:K164-PCNA:POLK):RPA:RFC
Location: nucleoplasm
Where:
  PCNA homotrimer,MonoUb:K164-PCNA homotrimer = any of PCNA homotrimer, MonoUb:K164-PCNA homotrimer
  PCNA homotrimer = complex of 3 PCNA
  MonoUb:K164-PCNA homotrimer = complex of MonoUb:K164-PCNA, 2 PCNA
  MonoUb:K164-PCNA = complex of MonoUb-K164-PCNA, Ubiquitin
  MonoUb-K164-PCNA: with ubiquitinylated lysine at 164
  POLD,POLE,POLK = any of POLD,POLE, POLK
  POLD,POLE = any of DNA Polymerase delta tetramer, DNA polymerase epsilon
  DNA Polymerase delta tetramer = complex of POLD3, POLD4, POLD1, POLD2
  DNA polymerase epsilon = complex of POLE4, POLE, POLE2, POLE3
  RFC Heteropentamer = complex of RFC3, RFC5, RFC2, RFC4, RFC1
  TC-NER incision complex: 5'-incised damaged DNA:trimmed nascent mRNA:(PCNA:POLD,POLE), (MonoUb:K164-PCNA:POLK):RPA:RFC = complex of (PCNA:POLD,POLE), (MonoUb:K164-PCNA:POLK):RPA:RFC, 5'-incised damaged DNA:trimmed nascent mRNA, ERCC6, TCEA1, ERCC5, XAB2 complex, XPA, Ubiquitinated RNA Polymerase II holoenzyme complex (hyperphosphorylated), ERCC1:ERCC4, TFIIH, UVSSA:USP7, ERCC8:DDB1:CUL4:RBX1
  (PCNA:POLD,POLE), (MonoUb:K164-PCNA:POLK):RPA:RFC = complex of RPA heterotrimer, RFC Heteropentamer, (PCNA:POLD,POLE),(MonoUb:K164-PCNA:POLK)
  (PCNA:POLD,POLE),(MonoUb:K164-PCNA:POLK) = any of PCNA:POLD,POLE, MonoUb:K164-PCNA homotrimer:POLK
  PCNA:POLD,POLE = complex of PCNA homotrimer, POLD,POLE
  MonoUb:K164-PCNA homotrimer:POLK = complex of POLK, MonoUb:K164-PCNA homotrimer
References, PMID: 18079701, 19279666
Leads to: step 6

Reaction 6: 3' incision by ERCC5 (XPG) in TC-NER
Inputs: TC-NER incision complex: 5'-incised damaged DNA:trimmed nascent mRNA:(PCNA:POLD,POLE), (MonoUb:K164-PCNA:POLK):RPA:RFC
Outputs: TC-NER post-incision complex:incised DNA without lesion:trimmed nascent mRNA:PCNA:(PCNA:POLD,POLE),(MonoUb:K164-PCNA:POLK):RPA:RFC + ERCC5 + XPA + ERCC1:ERCC4
Location: nucleoplasm
Enzyme or catalyst: TC-NER incision complex: 5'-incised damaged DNA:trimmed nascent mRNA:(PCNA:POLD,POLE), (MonoUb:K164-PCNA:POLK):RPA:RFC, DNA endonuclease activity (active unit: ERCC5)
Where:
  TC-NER post-incision complex:incised DNA without lesion:trimmed nascent mRNA:PCNA:(PCNA:POLD,POLE),(MonoUb:K164-PCNA:POLK):RPA:RFC = complex of ERCC6, (PCNA:POLD,POLE), (MonoUb:K164-PCNA:POLK):RPA:RFC, TCEA1, XAB2 complex, incised DNA without lesion:trimmed nascent mRNA, Ubiquitinated RNA Polymerase II holoenzyme complex (hyperphosphorylated), TFIIH, UVSSA:USP7, ERCC8:DDB1:CUL4:RBX1
References, PMID: 19279666, 21282463
Leads on, in another pathway, to: Repair DNA synthesis of ~27-30 bases long patch by POLD, POLE or POLK in TC-NER (in Gap-filling DNA repair synthesis and ligation in TC-NER)

Reaction 7: ERCC3-facilitated RNA Pol II backtracking in TC-NER
Inputs: ATP + TC-NER pre-incision complex:Partially open bubble damaged DNA template:trimmed nascent mRNA
Outputs: ADP + TC-NER pre-incision complex:Open bubble damaged DNA template:trimmed nascent mRNA + Pi
Location: nucleoplasm
Enzyme or catalyst: TC-NER pre-incision complex:Partially open bubble damaged DNA template:trimmed nascent mRNA, 3'-5' DNA helicase activity (active unit: ERCC3) (EC 5.6.2.4)
References, PMID: 16246722, 24402227, 17466626, 22081108, 8078911

Participating genes (63): Aqr, Ccnh, Cdk7, Cul4a, Cul4b, Ddb1, Ercc1, Ercc2, Ercc3, Ercc4, Ercc5, Ercc6, Ercc8, Gtf2h1, Gtf2h2, Gtf2h3, Gtf2h4, Gtf2h5, Isy1, Mnat1, Pcna, Pold1, Pold2, Pold3, Pold4, Pole, Pole2, Pole3, Pole4, Polk, Polr2a, Polr2b, Polr2c, Polr2d, Polr2e, Polr2f, Polr2g, Polr2h, Polr2i, Polr2j, Polr2k, Polr2l, Ppie, Prpf19, Rbx1, Rfc1, Rfc2, Rfc3, Rfc4, Rfc5, Rpa1, Rpa2, Rpa3, Rps27a, Tcea1, Uba52, Ubb, Ubc, Usp7, Uvssa, Xab2, Xpa, Zfp830